Cell wall organisation > lignin > monolignol biosynthesis > Cyt-P450 hydroxylase electron supply
Physcomitrium patens, MapMan bin assignment (MapMan store resource 542)

Identifier: 21.6.1.10
Parent bin: Cell wall organisation > lignin > monolignol biosynthesis
Child terms with annotated genes: Cell wall organisation > lignin > monolignol biosynthesis > Cyt-P450 hydroxylase electron supply > NADPH:cytochrome P450 reductase (ATR) (4)

Cell wall organisation > lignin > monolignol biosynthesis > Cyt-P450 hydroxylase electron supply > NADPH:cytochrome P450 reductase (ATR) (4):
- pp3c14_22890v3.1
- pp3c20_9680v3.1
- pp3c8_19940v3.1
- pp3c24_17560v3.1
